L-valine degradation in Streptomyces phyllanthi

Class: Amino-acid degradation. Proteins placed by automatic annotation (unreviewed entries).

Member: valine dehydrogenase (NAD(+)) (EC 1.4.1.23). Genes: FNH04_08380 (A0A5N8W0S2)
  L-valine + NAD(+) + H2O = 3-methyl-2-oxobutanoate + NH4(+) + NADH + H(+) [RHEA:30763]
